Pyrroloquinoline quinone biosynthesis in Chromohalobacter beijerinckii

Class: Cofactor biosynthesis. Proteins placed by automatic annotation (unreviewed entries).

Member: pyrroloquinoline-quinone synthase (EC 1.3.3.11). Genes: pqqC (BTW10_14995, A0A1Q8T9S6)
  6-(2-amino-2-carboxyethyl)-7,8-dioxo-1,2,3,4,7,8-hexahydroquinoline-2,4-dicarboxylate + 3 O2 = pyrroloquinoline quinone + 2 H2O2 + 2 H2O + H(+) [RHEA:10692]
Member: PqqA peptide cyclase (EC 1.21.98.4). Genes: pqqE (BTW10_15005, A0A1Q8T9Q7)
  [PQQ precursor protein] + S-adenosyl-L-methionine = E-Y cross-linked-[PQQ precursor protein] + 5'-deoxyadenosine + L-methionine + H(+) [RHEA:56836]
Other members. Genes: BTW10_15000 (A0A1Q8T9R0), BTW10_14985 (A0A1Q8T9T9), pqqB (BTW10_14990, A0A1Q8T9X8)
